# Predicted complex AIFM1-AK2-CAMTA1-CCBE1 and others
Organism: Homo sapiens
Complex Portal accession: CPX-24811

Components:
- AIFM1 (Apoptosis-inducing factor 1, mitochondrial, UniProt O95831)
- TXN (Thioredoxin, UniProt P10599)
- HOXB1 (Homeobox protein Hox-B1, UniProt P14653)
- SUOX (Sulfite oxidase, mitochondrial, UniProt P51687)
- AK2 (Adenylate kinase 2, mitochondrial, UniProt P54819)
- GFER (FAD-linked sulfhydryl oxidase ALR, UniProt P55789)
- FAM193A (Protein FAM193A, UniProt P78312)
- COX17 (Cytochrome c oxidase copper chaperone, UniProt Q14061)
- KPLCE (Protein KPLCE, UniProt Q5T750)
- CCBE1 (Collagen and calcium-binding EGF domain-containing protein 1, UniProt Q6UXH8)
- CHCHD4 (Mitochondrial intermembrane space import and assembly protein 40, UniProt Q8N4Q1)
- ZNRF2 (E3 ubiquitin-protein ligase ZNRF2, UniProt Q8NHG8)
- THAP4 (Peroxynitrite isomerase THAP4, UniProt Q8WY91)
- CHCHD5 (Coiled-coil-helix-coiled-coil-helix domain-containing protein 5, UniProt Q9BSY4)
- ZNF518B (Zinc finger protein 518B, UniProt Q9C0D4)
- HOXD1 (Homeobox protein Hox-D1, UniProt Q9GZZ0)
- CAMTA1 (Calmodulin-binding transcription activator 1, UniProt Q9Y6Y1)

hu.MAP: huMAP3_11535.1
Evidence: machine learning method evidence used in automatic assertion (ECO:0008004)